Organism: Tripterygium wilfordii
Source: MapMan bin assignment (PLAZA 5.0)

Genes assigned to this bin (3):
- TWI73G0701
- TWI09G1511
- TWI79G0079

MapMan bin: Protein biosynthesis > ribosome biogenesis > large ribosomal subunit (LSU) > LSU proteome > component RPP0
Identifier: 17.1.2.1.45
Parent bin: Protein biosynthesis > ribosome biogenesis > large ribosomal subunit (LSU) > LSU proteome
